Heme A biosynthesis in Stappia sediminis

Class: Porphyrin-containing compound metabolism. Proteins placed by automatic annotation (unreviewed entries).

Sub-pathway: heme A from heme O
Step 1 of 1: heme a synthase (EC 1.17.99.9). Genes: ctaA (GR183_20530, A0A7X3LY78)
  Fe(II)-heme o + 2 A + H2O = Fe(II)-heme a + 2 AH2 [RHEA:63388]
